# External stimuli response > light > UV-A/blue light

Organism: Elaeis guineensis
Source: MapMan bin assignment (PLAZA 5.0)

External stimuli response > light > UV-A/blue light > cryptochrome-mediated photoperception (29):
p5.00_sc00049_p0097 p5.00_sc00123_p0009 p5.00_sc00019_p0043 p5.00_sc00027_p0117 p5.00_sc00057_p0056 p5.00_sc00205_p0043 p5.00_sc00020_p0109 p5.00_sc00036_p0184 p5.00_sc00001_p0765 p5.00_sc00012_p0060 p5.00_sc00403_p0004 p5.00_sc00044_p0129 p5.00_sc00111_p0036 p5.00_sc00020_p0176 p5.00_sc00082_p0047 p5.00_sc00246_p0023 p5.00_sc00057_p0055 p5.00_sc00058_p0021 p5.00_sc00011_p0131 p5.00_sc00228_p0021 p5.00_sc00063_p0006 p5.00_sc00096_p0048 p5.00_sc00232_p0015 p5.00_sc00531_p0005 p5.00_sc00029_p0082
p5.00_sc00128_p0053 p5.00_sc00531_p0004 p5.00_sc00008_p0279 p5.00_sc00136_p0033

External stimuli response > light > UV-A/blue light > phototropin-mediated photoperception (4):
p5.00_sc00003_p0128 p5.00_sc00130_p0003 p5.00_sc00138_p0016 p5.00_sc00359_p0003

External stimuli response > light > UV-A/blue light > zeitlupe-mediated photoperception (5):
- p5.00_sc00001_p0662
- p5.00_sc00019_p0163
- p5.00_sc00039_p0077
- p5.00_sc00042_p0098
- p5.00_sc00104_p0060

External stimuli response > light > UV-A/blue light > PLP-mediated photoperception (2):
- p5.00_sc00001_p0018
- p5.00_sc00039_p0106

Identifier: 26.1.2
Parent bin: External stimuli response > light
Child terms with annotated genes: External stimuli response > light > UV-A/blue light > cryptochrome-mediated photoperception (29); External stimuli response > light > UV-A/blue light > phototropin-mediated photoperception (4); External stimuli response > light > UV-A/blue light > zeitlupe-mediated photoperception (5); External stimuli response > light > UV-A/blue light > PLP-mediated photoperception (2)
